Oxidoreductases: acting on superoxide as acceptor (EC 1.15) in the metabolic network bigg_iYL1228 of Klebsiella pneumoniae subsp. pneumoniae (strain ATCC 700721 / MGH 78578)

- Superoxide dismutase (SPODMpp): 2 superoxide + 2 H(+) => H2O2 + O2 [periplasmic space]. Genes: KPN_01985. EC 1.15.1.1
- Superoxide dismutase (SPODM): 2 superoxide + 2 H(+) => H2O2 + O2 [cytoplasm]. Genes: KPN_01994 or KPN_04217. EC 1.15.1.1
